OB01G48600 targets
Oryza brachyantha, PlantRegMap

Method: promoter motif matches that lie in conserved elements or pass the FunTFBS conservation filter

Targets with a functional binding site (FunTFBS) (2):
OB02G10190 OB05G17660

Targets with a motif in a conserved element (40):
OB01G31790, OB01G33640, OB01G34550, OB01G39790, OB01G47320, OB02G10540, OB02G12130, OB02G34100, OB02G34460, OB02G34850, OB02G36250, OB02G40300, OB03G13220, OB03G21300, OB03G23190, OB03G41550, OB03G44770, OB04G20260, OB04G24480, OB04G30110, OB05G14670, OB05G15820, OB05G18340, OB05G27690, OB06G14680,
OB07G12560, OB07G19780, OB07G29560, OB08G11380, OB08G13490, OB08G16460, OB08G26540, OB08G27740, OB09G14060, OB09G17900, OB09G19680, OB10G10390, OB10G24420, OB11G12420, OB11G21110
